ICAM4: predicted functional interactions
Reactome functional interaction network. Organism: Homo sapiens.

- ICAM4 has a predicted functional interaction (classifier score) with ICAM3 (0.89).